One subsystem of EMBL GEMs Chloroflexus islandicus isl 2, a genome-scale metabolic model of Chloroflexus islandicus isl 2: 6 reactions and 3 genes.
The model file names no subsystems; reactions are grouped by the subsystem or pathway that their identifiers have in BiGG, VMH, KEGG or MetaCyc, so a group may be only a fragment of its pathway.

1. Lysine oxygenase, EC 1.13.12.2
   L-Lysine + O2 => CO2 + H+ + H2O + 5-Aminopentanamide  (cytosol)

2. APENTAMAH, EC 3.5.1.30
   H2O + 5-Aminopentanamide => 5-Aminopentanoate + Ammonia  (cytosol)

3. 5-aminopentanoate:2-oxoglutarate aminotransferase, EC 2.6.1.48
   2-Oxoglutarate + 5-Aminopentanoate <=> L-Glutamate + 5-Oxopentanoate  (cytosol)
   Genes: WP_066790435.1

4. Glutarate-semialdehyde:NAD+ oxidoreductase, EC 1.2.1.20
   H2O + Nicotinamide adenine dinucleotide + 5-Oxopentanoate => 2 H+ + Nicotinamide adenine dinucleotide - reduced + Glutarate  (cytosol)
   Genes: WP_066783525.1

5. Glutaryl-CoA synthetase, EC 6.2.1.6
   ATP + Coenzyme A + Glutarate => ADP + Phosphate + Glutaryl-CoA  (cytosol)
   Genes: WP_066782584.1

6. Glutaryl-CoA dehydrogenase (citosol), EC 1.3.99.7
   Flavin adenine dinucleotide oxidized + H+ + Glutaryl-CoA => Crotonoyl-CoA + CO2 + Flavin adenine dinucleotide reduced  (cytosol)

Genes: WP_066790435.1, WP_066782584.1, WP_066783525.1

Subsystem: Lysine metabolism